Siroheme biosynthesis in Cellulomonas marina

Class: Porphyrin-containing compound metabolism. Proteins placed by automatic annotation (unreviewed entries).

Sub-pathway: sirohydrochlorin from precorrin-2
Step 1 of 1: precorrin-2 dehydrogenase (EC 1.3.1.76). Genes: SAMN05421867_102170 (A0A1I0W585)
  precorrin-2 + NAD(+) = sirohydrochlorin + NADH + 2 H(+) [RHEA:15613]
